Organism: Brachypodium distachyon
Source: MapMan bin assignment (PLAZA 5.0)

Genes assigned to this bin (1):
- LOC100821610 (2-C-methyl-D-erythritol 2,4-cyclodiphosphate synthase, chloroplastic)

MapMan bin: Secondary metabolism > terpenoids > methylerythritol phosphate (MEP) pathway > 2-C-methyl-D-erythritol 2,4-cyclodiphosphate synthase
Identifier: 9.1.2.6
Parent bin: Secondary metabolism > terpenoids > methylerythritol phosphate (MEP) pathway
